Inorganic Ion Transport and Metabolism in Bartonella doshiae NCTC 12862 ATCC 700133
Subsystem of EMBL GEMs Bartonella doshiae NCTC 12862 ATCC 700133, a genome-scale metabolic model of Bartonella doshiae NCTC 12862 ATCC 700133. It holds 20 reactions and 14 genes.
The model file names no subsystems; reactions are grouped by the subsystem or pathway that their identifiers have in BiGG, VMH, KEGG or MetaCyc, so a group may be only a fragment of its pathway.

- Calcium [cytosol] + Sodium [periplasm] <=> Sodium [cytosol] + Calcium [periplasm]. Calcium / sodium antiporter (1:1), no gene assigned.
- H+ [cytosol] + 2 Chloride [periplasm] => 2 Chloride [cytosol] + H+ [periplasm]. Chloride transport out via proton antiport (2:1) (periplasm), no gene assigned.
- Co2+ [cytosol] + H+ [periplasm] => H+ [cytosol] + Co2+ [periplasm]. Cobalt (Co+2) transport out via proton antiport (periplasm), encoded by WP_024864182.1.
- Cu2+ [periplasm] => Cu2+ [cytosol]. Copper transport in via permease (no H+), no gene assigned.
- ATP [cytosol] + H2O [cytosol] + Fe-enterobactin [periplasm] => ADP [cytosol] + Fe-enterobactin [cytosol] + H+ [cytosol] + Phosphate [cytosol]. Fe-enterobactin transport via ABC system (periplasm) (EC 3.6.3.34), no gene assigned.
- Flavin adenine dinucleotide reduced + 2 Fe-enterobactin => 2 Enterochelin + Flavin adenine dinucleotide oxidized + 2 Fe2+ + 2 H+ in the cytosol. Fe-enterobactin reduction (Fe(III)-unloading), no gene assigned.
- Fe2+ [cytosol] + H+ [periplasm] => H+ [cytosol] + Fe2+ [periplasm]. Iron (Fe+2) transport out via proton antiport (periplasm), encoded by WP_024864182.1.
- ATP [cytosol] + H2O [cytosol] + Fe2+ [periplasm] => ADP [cytosol] + Fe2+ [cytosol] + H+ [cytosol] + Phosphate [cytosol]. Iron (II) transport via ABC system (periplasm), encoded by WP_004855347.1.
- Enterochelin [periplasm] + H+ [periplasm] => H+ [cytosol] + Enterochelin [extracellular space]. Enterochelin transport (secretion periplasm), encoded by WP_035451997.1.
- ATP [cytosol] + H2O [cytosol] + Magnesium [periplasm] => ADP [cytosol] + H+ [cytosol] + Magnesium [cytosol] + Phosphate [cytosol]. Magnesium (Mg+2) ABC transporter (ubtake, periplasm) (EC 3.6.3.2), encoded by WP_004855297.1.
- Sodium [cytosol] + 2 H+ [periplasm] => 2 H+ [cytosol] + Sodium [periplasm]. Sodium proton antiporter (H:NA is 2) (periplasm), encoded by WP_004855181.1.
- Sodium [cytosol] + H+ [periplasm] => H+ [cytosol] + Sodium [periplasm]. Sodium transport out via proton antiport (cytoplasm to periplasm), encoded by WP_004854551.1 or WP_004856054.1.
- Ammonium [periplasm] <=> Ammonium [cytosol]. Ammonia reversible transport (periplasm), spontaneous (no gene).
- Nickel [cytosol] + H+ [periplasm] => H+ [cytosol] + Nickel [periplasm]. Nickle (Ni+2) transport out via proton antiport (periplasm), encoded by WP_024864182.1.
- H+ [periplasm] + Sulfate [periplasm] => H+ [cytosol] + Sulfate [cytosol]. Sulfate transport in via proton symport (periplasm to cytoplasm), no gene assigned.
- Zinc [cytosol] + H+ [periplasm] => H+ [cytosol] + Zinc [periplasm]. Zinc (Zn+2) transport out via proton antiport (periplasm), encoded by WP_024864182.1.
- H+ [periplasm] + Potassium [periplasm] => H+ [cytosol] + Potassium [cytosol]. Potassium transport in via proton symport (periplasm), encoded by WP_004854667.1 or (WP_004854667.1 and WP_004855923.1).
- Potassium [cytosol] + H+ [periplasm] => H+ [cytosol] + Potassium [periplasm]. Potassium transport out via proton antiport (periplasm), encoded by WP_004854551.1 or WP_004855775.1 or WP_004856054.1.
- Mn2+ [cytosol] + H+ [periplasm] => H+ [cytosol] + Mn2+ [periplasm]. Manganese (Mn+2) transport out via proton antiport (periplasm), encoded by WP_024864182.1.
- ATP [cytosol] + H2O [cytosol] + Mn2+ [periplasm] => ADP [cytosol] + H+ [cytosol] + Mn2+ [cytosol] + Phosphate [cytosol]. Manganese Mn2 transport via ABC system periplasm (EC 3.6.3.35), encoded by WP_004856139.1 and WP_004856140.1 and WP_004856141.1 and WP_004856142.1.